PAK3: predicted functional interactions
Reactome functional interaction network. Organism: Homo sapiens.

PAK3 has a predicted functional interaction (classifier score) with ITSN1 (0.89).